Styrene degradation - Nakamurella multipartita
KEGG pathway nml00643
Organism: Nakamurella multipartita (Prokaryotes > Bacteria > Actinomycetota > Nakamurella)
The steps and any description are KEGG's general ones. This genome's genes are matched to them by orthology.
Class: Metabolism > Xenobiotics biodegradation and metabolism

Reactions
* Homogentisate => 4-Maleylacetoacetate. Homogentisate + Oxygen <=> 4-Maleylacetoacetate (R02519, EC 1.13.11.5). Catalysed by homogentisate 1,2-dioxygenase: Namu_0530.
* 4-Fumarylacetoacetate => Fumarate + Acetoacetate. Acetoacetate + Fumarate <=> 4-Fumarylacetoacetate + H2O (R01364, EC 3.7.1.2). Catalysed by fumarylacetoacetase: Namu_0529.
* Acrylamide => Acrylic acid. Acrylic acid + Ammonia <=> Acrylamide + H2O (R05551, EC 3.5.1.4). Catalysed by amidase: Namu_4870.
* 2-Hydroxy-6-oxoocta-2,4,7-trienoate => Acrylic acid + 2-Hydroxy-2,4-pentadienoate. 2-Hydroxy-6-oxoocta-2,4,7-trienoate + H2O <=> 2-Hydroxy-2,4-pentadienoate + Acrylic acid (R05362, EC 3.7.1.9). Catalysed by 2-hydroxymuconate-semialdehyde hydrolase: Namu_4111.
* 2-Phenylacetamide => Phenylacetic acid. 2-Phenylacetamide + H2O <=> Phenylacetic acid + Ammonia (R02540, EC 3.5.1.4). Catalysed by amidase: Namu_4870.
